Protein biosynthesis > organelle machinery > mitochondrial ribosome > large ribosomal subunit proteome > component mtRPL11
Oropetium thomaeum, MapMan bin assignment (PLAZA 5.0)

Identifier: 17.7.1.1.11
Parent bin: Protein biosynthesis > organelle machinery > mitochondrial ribosome > large ribosomal subunit proteome

Genes assigned to this bin (2):
- Ot_Chr1_gn30630
- Ot_Chr4_gn35770
